Coenzyme metabolism > iron-sulfur cluster assembly machinery > plastidial SUF system > assembly phase > glutaredoxin maturation factor (GRXS16)
Chenopodium quinoa, MapMan bin assignment (MapMan store resource 546)

Identifier: 7.11.1.1.4
Parent bin: Coenzyme metabolism > iron-sulfur cluster assembly machinery > plastidial SUF system > assembly phase

Genes assigned to this bin (2):
- aur62030807-ra
- aur62030484-ra
